Organism: Hominimerdicola alba 8. Proteins placed by automatic annotation (unreviewed entries).

Other members. Genes: mtnN (CUS_5548, E9S932)

Pathway: L-methionine biosynthesis via salvage pathway (amino-acid biosynthesis) in Hominimerdicola alba 8.
